Valine, leucine and isoleucine degradation - Chryseobacterium gambrini
KEGG pathway cgam00280
Organism: Chryseobacterium gambrini (Prokaryotes > Bacteria > Bacteroidota > Chryseobacterium)
Derived from the reference map by orthology, which does not show that the pathway is active here.
Class: Metabolism > Amino acid metabolism

Propanoyl-CoA metabolism, propanoyl-CoA => succinyl-CoA (module M00741, partly present)
1) Propanoyl-CoA => (S)-Methylmalonyl-CoA. Reaction R01859. No gene is listed for this step.
2) (S)-Methylmalonyl-CoA <=> (R)-Methylmalonyl-CoA. (R)-Methylmalonyl-CoA <=> (S)-Methylmalonyl-CoA (R02765, EC 5.1.99.1). Catalysed by methylmalonyl-CoA/ethylmalonyl-CoA epimerase: mce (PFY09_16710).
3) (R)-Methylmalonyl-CoA <=> Succinyl-CoA (R00833, EC 5.4.99.2). Catalysed by methylmalonyl-CoA mutase: scpA (PFY09_11910), PFY09_03165.

Further reactions
  L-Leucine <=> 4-Methyl-2-oxopentanoate. L-Leucine + 2-Oxoglutarate <=> 4-Methyl-2-oxopentanoate + L-Glutamate (R01090, EC 2.6.1.42). Catalysed by branched-chain amino acid aminotransferase: PFY09_00120, PFY09_01410.
  4-Methyl-2-oxopentanoate + Thiamin diphosphate => 3-Methyl-1-hydroxybutyl-ThPP. 4-Methyl-2-oxopentanoate + Thiamin diphosphate <=> 3-Methyl-1-hydroxybutyl-ThPP + CO2 (R07601, EC 1.2.4.4). Catalysed by 2-oxoisovalerate dehydrogenase E1 component: PFY09_19950.
  3-Methyl-1-hydroxybutyl-ThPP + Enzyme N6-(lipoyl)lysine <=> [Dihydrolipoyllysine-residue (2-methylpropanoyl)transferase] S-(3-methylbutanoyl)dihydrolipoyllysine + Thiamin diphosphate (R07602, EC 1.2.4.4). Catalysed by 2-oxoisovalerate dehydrogenase E1 component: PFY09_19950.
  Enzyme N6-(dihydrolipoyl)lysine => Enzyme N6-(lipoyl)lysine. Enzyme N6-(dihydrolipoyl)lysine + NAD+ <=> Enzyme N6-(lipoyl)lysine + NADH + H+ (R07618, EC 1.8.1.4). Catalysed by dihydrolipoyl dehydrogenase: lpdA (PFY09_03615), lpdA (PFY09_05245).
  3-Methylcrotonyl-CoA => 3-Methylglutaconyl-CoA. ATP + 3-Methylcrotonyl-CoA + HCO3- <=> ADP + Orthophosphate + 3-Methylglutaconyl-CoA (R04138, EC 6.4.1.4). Catalysed by 3-methylcrotonyl-CoA carboxylase beta subunit: PFY09_16255.
  (S)-3-Hydroxy-3-methylglutaryl-CoA => Acetoacetate. (S)-3-Hydroxy-3-methylglutaryl-CoA <=> Acetyl-CoA + Acetoacetate (R01360, EC 4.1.3.4). Catalysed by hydroxymethylglutaryl-CoA lyase: PFY09_12375.
  3-Methyl-2-oxobutanoic acid + Thiamin diphosphate => 2-Methyl-1-hydroxypropyl-ThPP. 3-Methyl-2-oxobutanoic acid + Thiamin diphosphate <=> 2-Methyl-1-hydroxypropyl-ThPP + CO2 (R07599, EC 1.2.4.4). Catalysed by 2-oxoisovalerate dehydrogenase E1 component: PFY09_19950.
  2-Methyl-1-hydroxypropyl-ThPP + Enzyme N6-(lipoyl)lysine <=> [Dihydrolipoyllysine-residue (2-methylpropanoyl)transferase] S-(2-methylpropanoyl)dihydrolipoyllysine + Thiamin diphosphate (R07600, EC 1.2.4.4). Catalysed by 2-oxoisovalerate dehydrogenase E1 component: PFY09_19950.
  (S)-3-Methyl-2-oxopentanoic acid + Thiamin diphosphate => 2-Methyl-1-hydroxybutyl-ThPP. (S)-3-Methyl-2-oxopentanoic acid + Thiamin diphosphate <=> 2-Methyl-1-hydroxybutyl-ThPP + CO2 (R07603, EC 1.2.4.4). Catalysed by 2-oxoisovalerate dehydrogenase E1 component: PFY09_19950.
  Enzyme N6-(lipoyl)lysine + 2-Methyl-1-hydroxybutyl-ThPP => [Dihydrolipoyllysine-residue (2-methylpropanoyl)transferase] S-(2-methylbutanoyl)dihydrolipoyllysine + Thiamin diphosphate. 2-Methyl-1-hydroxybutyl-ThPP + Enzyme N6-(lipoyl)lysine <=> [Dihydrolipoyllysine-residue (2-methylpropanoyl)transferase] S-(2-methylbutanoyl)dihydrolipoyllysine + Thiamin diphosphate (R07604, EC 1.2.4.4). Catalysed by 2-oxoisovalerate dehydrogenase E1 component: PFY09_19950.
  2-Methylacetoacetyl-CoA => Propanoyl-CoA + Acetyl-CoA. Propanoyl-CoA + Acetyl-CoA <=> CoA + 2-Methylacetoacetyl-CoA (R00927, EC 2.3.1.16). Catalysed by acetyl-CoA acyltransferase: PFY09_01985.
  Acetyl-CoA <=> Acetoacetyl-CoA. 2 Acetyl-CoA <=> CoA + Acetoacetyl-CoA (R00238, EC 2.3.1.16, 2.3.1.9). Catalysed by acetyl-CoA C-acetyltransferase: PFY09_03080, PFY09_05935, PFY09_05970; acetyl-CoA acyltransferase: PFY09_01985.
  Acetyl-CoA + Acetoacetyl-CoA => (S)-3-Hydroxy-3-methylglutaryl-CoA. (S)-3-Hydroxy-3-methylglutaryl-CoA + CoA <=> Acetyl-CoA + H2O + Acetoacetyl-CoA (R01978, EC 2.3.3.10). Catalysed by hydroxymethylglutaryl-CoA synthase: PFY09_19255.
  (S)-3-Hydroxyisobutyrate <=> (S)-Methylmalonate semialdehyde. (S)-3-Hydroxyisobutyrate + NAD+ <=> (S)-Methylmalonate semialdehyde + NADH + H+ (R05066, EC 1.1.1.31). Catalysed by 3-hydroxyisobutyrate dehydrogenase: PFY09_02505.
  Acetoacetate <=> Acetoacetyl-CoA. Succinyl-CoA + Acetoacetate <=> Succinate + Acetoacetyl-CoA (R00410, EC 2.8.3.5). Catalysed by 3-oxoacid CoA-transferase subunit B: PFY09_20205.
  L-Valine <=> 3-Methyl-2-oxobutanoic acid. L-Valine + 2-Oxoglutarate <=> 3-Methyl-2-oxobutanoic acid + L-Glutamate (R01214, EC 2.6.1.42). Catalysed by branched-chain amino acid aminotransferase: PFY09_00120, PFY09_01410.
  L-Isoleucine <=> (S)-3-Methyl-2-oxopentanoic acid. L-Isoleucine + 2-Oxoglutarate <=> (S)-3-Methyl-2-oxopentanoic acid + L-Glutamate (R02199, EC 2.6.1.42). Catalysed by branched-chain amino acid aminotransferase: PFY09_00120, PFY09_01410.

Compounds on the reference map, across all species
Acetyl-CoA; Thiamin diphosphate; Succinyl-CoA; Propanoyl-CoA; L-Leucine; 3-Methyl-2-oxobutanoic acid; Acetoacetate; L-Valine; 4-Methyl-2-oxopentanoate; Acetoacetyl-CoA; 2-Methyl-3-oxopropanoate; (S)-3-Hydroxy-3-methylglutaryl-CoA; L-Isoleucine; 2-Methylpropanoyl-CoA; (S)-3-Methyl-2-oxopentanoic acid; (S)-Methylmalonyl-CoA; (R)-3-Amino-2-methylpropanoate; (R)-Methylmalonyl-CoA; Methylmalonate; 3-Methylbutanoyl-CoA; 3-Methylcrotonyl-CoA; 3-Methylglutaconyl-CoA; L-3-Aminoisobutanoate; 2-Methylacetoacetyl-CoA; 2-Methylbut-2-enoyl-CoA; 2-Methylprop-2-enoyl-CoA; (2S,3S)-3-Hydroxy-2-methylbutanoyl-CoA; Branched chain fatty acid; 3-Hydroxyisovaleryl-CoA; (S)-3-Hydroxyisobutyryl-CoA; (S)-3-Hydroxyisobutyrate; (S)-Methylmalonate semialdehyde; Enzyme N6-(lipoyl)lysine; Enzyme N6-(dihydrolipoyl)lysine; 3-Methyl-1-hydroxybutyl-ThPP; [Dihydrolipoyllysine-residue (2-methylpropanoyl)transferase] S-(3-methylbutanoyl)dihydrolipoyllysine; 2-Methyl-1-hydroxypropyl-ThPP; [Dihydrolipoyllysine-residue (2-methylpropanoyl)transferase] S-(2-methylpropanoyl)dihydrolipoyllysine; 2-Methyl-1-hydroxybutyl-ThPP; [Dihydrolipoyllysine-residue (2-methylpropanoyl)transferase] S-(2-methylbutanoyl)dihydrolipoyllysine; (S)-2-Methylbutanoyl-CoA; 3-Hydroxyisovalerate

Related pathways
  Citrate cycle (TCA cycle); Pyrimidine metabolism; Valine, leucine and isoleucine biosynthesis; Propanoate metabolism; Terpenoid backbone biosynthesis
